# Buchnera aphidicola (Diuraphis noxia)

Carbohydrate-active enzymes of this genome, by CAZy family (locus or protein name [GenBank protein]).
Taxonomy ID: 118101
Lineage: cellular organisms; Bacteria; Pseudomonadati; Pseudomonadota; Gammaproteobacteria; Enterobacterales; Erwiniaceae; Buchnera; Buchnera aphidicola
Glycoside Hydrolases (GH) in 2 proteins; GlycosylTransferases (GT) in 3 proteins

GH23
  ATN01_01315 [ANZ22480.1]
GH102
  ATN01_02275 [ANZ22648.1]
GT28
  ATN01_01080 [ANZ22442.1]
GT51
  ATN01_01005 [ANZ22430.1]
GT119
  ATN01_01085 [ANZ22443.1]